Nitrate reduction (assimilation) in Polarella glacialis

Class: Nitrogen metabolism. Proteins placed by automatic annotation (unreviewed entries).

Other members. Genes: PGLA1383_LOCUS4144 (A0A813DEK0), PGLA1383_LOCUS12120 (A0A813DXX3), PGLA1383_LOCUS12121 (A0A813DZN3), PGLA1383_LOCUS12118 (A0A813E020), PGLA1383_LOCUS18841 (A0A813EPY6), PGLA1383_LOCUS25870 (A0A813F626), PGLA1383_LOCUS27083 (A0A813F6P9), PGLA1383_LOCUS30657 (A0A813FQG3), PGLA1383_LOCUS37142 (A0A813G5L7), PGLA1383_LOCUS40861 (A0A813GLR5)
